One subsystem of 1841481 (GEMsforTrophicLevels), a genome-scale metabolic model of Seriola lalandi dorsalis: 27 reactions and 14 genes.

- GTP + H2O → 6-[(1S,2R)-1,2-dihydroxy-3-triphosphooxypropyl]-7,8-dihydropterin + formate + H+ in the cytosol. HMR_4160 (EC 3.5.4.16), encoded by gch1. PMID 10727395.
- 6-[(1S,2R)-1,2-dihydroxy-3-triphosphooxypropyl]-7,8-dihydropterin → 6-pyruvoyltetrahydropterin + triphosphate in the cytosol. HMR_4163 (EC 4.2.3.12), encoded by LOC111652555 or ENSSLDG00000002137 or ENSSLDG00000009121 or pts. PMID 7493990.
- 6-pyruvoyltetrahydropterin + 2 H+ + 2 NADPH ⇌ 2 NADP+ + tetrahydrobiopterin in the cytosol. HMR_4165 (EC 1.1.1.153), encoded by sprb or LOC111648063.
- dihydrobiopterin + H+ + NADPH ⇌ NADP+ + tetrahydrobiopterin in the cytosol. HMR_4523 (EC 1.5.1.34), encoded by qdpra. PMID 7317032.
- O2 + tetrahydrobiopterin + tryptophan → 5-hydroxy-L-tryptophan + dihydrobiopterin + H2O in the cytosol. L-Tryptophan, Tetrahydrobiopterin:Oxygen Oxidoreductase (5-Hydroxylating) (EC 1.14.16.4), encoded by LOC111648930 or tph1a.
- 5-methyl-THF + dihydrobiopterin → 5,10-methylene-THF + H+ + tetrahydrobiopterin in the cytosol. HMR_8740, no gene assigned.
- 6-pyruvoyltetrahydropterin + H+ + NADPH → 6-lactoyl-5,6,7,8-tetrahydropterin + NADP+ in the cytosol. HMR_4166 (EC 1.1.1.153, 1.1.1.220), encoded by sprb or LOC111648063. PMID 1883349, 2511841.
- 6-lactoyl-5,6,7,8-tetrahydropterin + H+ + NADPH → NADP+ + tetrahydrobiopterin in the cytosol. HMR_4167 (EC 1.1.1.153), encoded by sprb or LOC111648063. PMID 1883349.
- 6-[(1S,2R)-1,2-dihydroxy-3-triphosphooxypropyl]-7,8-dihydropterin + 3 H2O → dihydroneopterin + 2 H+ + 3 Pi in the cytosol. 2-Amino-4-Hydroxy-6- (Erythro-1, 2, 3-Trihydroxypropyl) Dihydropteridine Triphosphate Phosphohydrolase (Alkaline Optimum) (EC 3.1.3.1), encoded by LOC111652433 or alpl. PMID 1730777.
- 2,5-diamino-6-(5-triphosphoryl-3,4-trihydroxy-2-oxopentyl)-amino-4-oxopyrimidine ⇌ 6-[(1S,2R)-1,2-dihydroxy-3-triphosphooxypropyl]-7,8-dihydropterin + H2O in the cytosol. HMR_4817 (EC 3.5.4.16), encoded by gch1. PMID 10727395.
- 2,5-diaminopyrimidine nucleoside triphosphate + formate + H+ ⇌ formamidopyrimidine nucleoside triphosphate + H2O in the cytosol. HMR_4833 (EC 3.5.4.16), encoded by gch1. PMID 10727395.
- GTP + H2O → 6-[(1S,2R)-1,2-dihydroxy-3-triphosphooxypropyl]-7,8-dihydropterin + formate + H+ in the nucleus. HMR_4162 (EC 3.5.4.16), encoded by gch1. PMID 10727395.
- 2,5-diamino-6-(5-triphosphoryl-3,4-trihydroxy-2-oxopentyl)-amino-4-oxopyrimidine ⇌ 6-[(1S,2R)-1,2-dihydroxy-3-triphosphooxypropyl]-7,8-dihydropterin + H2O in the nucleus. HMR_4818 (EC 3.5.4.16), encoded by gch1. PMID 10727395.
- 6-[(1S,2R)-1,2-dihydroxy-3-triphosphooxypropyl]-7,8-dihydropterin → 6-pyruvoyltetrahydropterin + triphosphate in the nucleus. HMR_8738 (EC 4.2.3.12), encoded by LOC111652555 or ENSSLDG00000002137 or ENSSLDG00000009121 or pts.
- 6-pyruvoyltetrahydropterin + 2 H+ + 2 NADPH → 2 NADP+ + tetrahydrobiopterin in the nucleus. HMR_8739 (EC 1.1.1.153), encoded by sprb or LOC111648063.
- 2,5-diaminopyrimidine nucleoside triphosphate + formate + H+ ⇌ formamidopyrimidine nucleoside triphosphate + H2O in the nucleus. HMR_4834 (EC 3.5.4.16), encoded by gch1. PMID 10727395.
- GTP + H2O → formamidopyrimidine nucleoside triphosphate in the cytosol. HMR_4169 (EC 3.5.4.16), encoded by gch1. PMID 10727395.
- GTP + H2O → formamidopyrimidine nucleoside triphosphate in the nucleus. HMR_4170 (EC 3.5.4.16), encoded by gch1. PMID 10727395.
- 4alpha-hydroxytetrahydrobiopterin ⇌ H2O + O2-4a-cyclic-tetrahydrobiopterin in the cytosol. HMR_4539 (EC 4.2.1.96), encoded by LOC111659988 or pcbd1. PMID 10727395, 8921004.
- O2-4a-cyclic-tetrahydrobiopterin ⇌ quinonoid dihydrobiopterin in the cytosol. HMR_4541 (EC 4.2.1.96), encoded by LOC111659988 or pcbd1.
- 4alpha-hydroxytetrahydrobiopterin ⇌ H2O + quinonoid dihydrobiopterin in the cytosol. HMR_4543 (EC 4.2.1.96), encoded by LOC111659988 or pcbd1. PMID 1988938, 1355046, 10727395.
- 4alpha-hydroxytetrahydrobiopterin ⇌ H2O + O2-4a-cyclic-tetrahydrobiopterin in the nucleus. HMR_4540 (EC 4.2.1.96), encoded by LOC111659988 or pcbd1. PMID 10727395, 8921004.
- O2-4a-cyclic-tetrahydrobiopterin ⇌ quinonoid dihydrobiopterin in the nucleus. HMR_4542 (EC 4.2.1.96), encoded by LOC111659988 or pcbd1. PMID 8921004.
- 4alpha-hydroxytetrahydrobiopterin ⇌ H2O + quinonoid dihydrobiopterin in the nucleus. HMR_4544 (EC 4.2.1.96), encoded by LOC111659988 or pcbd1. PMID 1988938, 1355046, 10727395.
- 2,5-diamino-6-(5-triphosphoryl-3,4-trihydroxy-2-oxopentyl)-amino-4-oxopyrimidine ⇌ 2,5-diaminopyrimidine nucleoside triphosphate in the cytosol. HMR_4835 (EC 3.5.4.16), encoded by gch1. PMID 10727395.
- 2,5-diamino-6-(5-triphosphoryl-3,4-trihydroxy-2-oxopentyl)-amino-4-oxopyrimidine ⇌ 2,5-diaminopyrimidine nucleoside triphosphate in the nucleus. HMR_4836 (EC 3.5.4.16), encoded by gch1. PMID 10727395.
- 4alpha-hydroxytetrahydrobiopterin → dihydrobiopterin + H2O in the cytosol. HMR_8538 (EC 4.2.1.96), encoded by LOC111659988 or pcbd1.

Subsystem: Biopterin metabolism